Urea cycle in Anopheles coluzzii

Class: Nitrogen metabolism. Proteins placed by automatic annotation (unreviewed entries).

Sub-pathway: (N(omega)-L-arginino)succinate from L-aspartate and L-citrulline
Step 1 of 1: argininosuccinate synthase (EC 6.3.4.5). Genes: ACON003015 (A0A6E8VBU7)
  L-citrulline + L-aspartate + ATP = 2-(N(omega)-L-arginino)succinate + AMP + diphosphate + H(+) [RHEA:10932]

Sub-pathway: L-ornithine and urea from L-arginine
Step 1 of 1: arginase (EC 3.5.3.1). Genes: ACON008783 (A0A182LJY5)
  L-arginine + H2O = urea + L-ornithine [RHEA:20569]
